AGORA2 Sarcina ventriculi ERR1022374: Terpenoid backbone biosynthesis
Organism: Sarcina ventriculi ERR1022374
14 reactions and 10 genes.

reaction | equation | compartment | EC | gene rule | PMID
DXPS: 1-deoxy-D-xylulose 5-phosphate synthase | Glyceraldehyde 3-phosphate + H+ + Pyruvate -> CO2 + 1-deoxy-D-xylulose 5-phosphate | cytosol | 4.1.3.37 | ERR1022374.contigs.RAST.CDS.917 or ERR1022374.contigs.RAST.CDS.1773 or ERR1022374.contigs.RAST.CDS.1168 | -
DXPRIr: 1-deoxy-D-xylulose reductoisomerase, reversible | 1-deoxy-D-xylulose 5-phosphate + H+ + NADPH <-> 2-C-methyl-D-erythritol 4-phosphate + NADP+ | cytosol | 1.1.1.267 | ERR1022374.contigs.RAST.CDS.1880 | -
MEPCT: 2-C-methyl-D-erythritol 4-phosphate cytidylyltransferase | 2-C-methyl-D-erythritol 4-phosphate + CTP + H+ -> 4-(cytidine 5-diphospho)-2-C-methyl-D-erythritol + Diphosphate | cytosol | 2.7.7.60 | ERR1022374.contigs.RAST.CDS.346 | -
CDPMEK: 4-(cytidine 5-diphospho)-2-C-methyl-D-erythritol kinase | 4-(cytidine 5-diphospho)-2-C-methyl-D-erythritol + ATP -> 2-phospho-4-(cytidine 5-diphospho)-2-C-methyl-D-erythritol + ADP + H+ | cytosol | 2.7.1.148 | ERR1022374.contigs.RAST.CDS.515 | -
MECDPS: 2-C-methyl-D-erythritol 2,4-cyclodiphosphate synthase | 2-phospho-4-(cytidine 5-diphospho)-2-C-methyl-D-erythritol -> 2-C-methyl-D-erythritol 2,4-cyclodiphosphate + CMP | cytosol | 4.6.1.12 | ERR1022374.contigs.RAST.CDS.275 | -
MECDPDH2: 2C-methyl-D-erythritol 2,4 cyclodiphosphate dehydratase | 2-C-methyl-D-erythritol 2,4-cyclodiphosphate + NADH -> 1-hydroxy-2-methyl-2-(E)-butenyl 4-diphosphate + H2O + NAD+ | cytosol | 1.17.7.1 | ERR1022374.contigs.RAST.CDS.1882 | -
DMPPS: 1-hydroxy-2-methyl-2-(E)-butenyl 4-diphosphate reductase (dmpp) | 1-hydroxy-2-methyl-2-(E)-butenyl 4-diphosphate + H+ + NADH -> Dimethylallyl diphosphate + H2O + NAD+ | cytosol | 1.17.1.2 | ERR1022374.contigs.RAST.CDS.947 | -
DMPPS2r: 4-hydroxy-3-methylbut-2-enyl diphosphate reductase (NADP), reversible | 1-hydroxy-2-methyl-2-(E)-butenyl 4-diphosphate + H+ + NADPH <-> Dimethylallyl diphosphate + H2O + NADP+ | cytosol | 1.17.1.2 | ERR1022374.contigs.RAST.CDS.947 | -
IPDPS: 1-hydroxy-2-methyl-2-(E)-butenyl 4-diphosphate reductase (ipdp) | 1-hydroxy-2-methyl-2-(E)-butenyl 4-diphosphate + H+ + NADH -> H2O + Isopentenyl diphosphate + NAD+ | cytosol | 1.17.1.2 | ERR1022374.contigs.RAST.CDS.947 | -
GGTT: geranylgeranyltranstransferase | 2-trans,6-trans,10-trans-geranylgeranyl diphosphate(3-) + Isopentenyl diphosphate -> all-trans-Pentaprenyl diphosphate + Diphosphate | cytosol | 2.5.1.81 | ERR1022374.contigs.RAST.CDS.1272 | -
PPTT: trans-pentaprenyltranstransferase | Isopentenyl diphosphate + all-trans-Pentaprenyl diphosphate -> all-trans-Hexaprenyl diphosphate + Diphosphate | cytosol | 2.5.1.90 | ERR1022374.contigs.RAST.CDS.1272 | -
HEXTT: trans-hexaprenyltranstransferase | all-trans-Hexaprenyl diphosphate + Isopentenyl diphosphate -> all-trans-Heptaprenyl diphosphate + Diphosphate | cytosol | 2.5.1.30 | ERR1022374.contigs.RAST.CDS.1272 and unknown gene | -
HETT: all-trans-Heptaprenyltransferase | all-trans-Heptaprenyl diphosphate + Isopentenyl diphosphate -> all-trans-Octaprenyl diphosphate + Diphosphate | cytosol | 2.5.1.90 | - | -
IPDPS2: isopentenyl-diphosphateNAD(P)+ oxidoreductase | 1-hydroxy-2-methyl-2-(E)-butenyl 4-diphosphate + H+ + NADPH -> H2O + Isopentenyl diphosphate + NADP+ | cytosol | 1.17.1.2 | ERR1022374.contigs.RAST.CDS.947 | -